Organism: Vulcanibacillus modesticaldus. Proteins placed by automatic annotation (unreviewed entries).

Sub-pathway: (S)-lactate from pyruvate
Step 1 of 1: L-lactate dehydrogenase (EC 1.1.1.27). Genes: ldh (BHF71_09475, A0A1D2YUD3)
  (S)-lactate + NAD(+) = pyruvate + NADH + H(+) [RHEA:23444]

Pathway: pyruvate fermentation to lactate (fermentation) in Vulcanibacillus modesticaldus.
